Organism: Klenkia soli. Proteins placed by automatic annotation (unreviewed entries).

Sub-pathway: L-homoserine from L-aspartate
Step 1 of 3: aspartate kinase (EC 2.7.2.4). Genes: SAMN05660199_02718 (A0A1H0N2D6)
  L-aspartate + ATP = 4-phospho-L-aspartate + ADP [RHEA:23776]
Step 2 of 3: aspartate-semialdehyde dehydrogenase (EC 1.2.1.11). Genes: asd (SAMN05660199_02719, A0A1H0N2Q0)
  L-aspartate 4-semialdehyde + phosphate + NADP(+) = 4-phospho-L-aspartate + NADPH + H(+) [RHEA:24284]
Step 3 of 3: homoserine dehydrogenase (EC 1.1.1.3). Genes: SAMN05660199_01507 (A0A1H0HMV7)
  L-homoserine + NAD(+) = L-aspartate 4-semialdehyde + NADH + H(+) [RHEA:15757]
  L-homoserine + NADP(+) = L-aspartate 4-semialdehyde + NADPH + H(+) [RHEA:15761]

Sub-pathway: L-methionine from L-homocysteine (MetH route)
Step 1 of 1: methionine synthase (EC 2.1.1.13). Genes: SAMN05660199_01201 (A0A1H0GCK7)
  (6S)-5-methyl-5,6,7,8-tetrahydrofolate + L-homocysteine = (6S)-5,6,7,8-tetrahydrofolate + L-methionine [RHEA:11172]

Sub-pathway: O-acetyl-L-homoserine from L-homoserine
Step 1 of 1: homoserine O-acetyltransferase (EC 2.3.1.31). Genes: metXA (SAMN05660199_00779, A0A1H0EKN5)
  L-homoserine + acetyl-CoA = O-acetyl-L-homoserine + CoA [RHEA:13701]

Pathway: L-methionine biosynthesis via de novo pathway (amino-acid biosynthesis) in Klenkia soli.
